# Solute transport > porins

Organism: Lolium perenne
Source: MapMan bin assignment (PLAZA 5.0)

Solute transport > porins > voltage-gated anion channel (VDAC) (4):
- V3.Lp_chr1_0G15680
- V3.Lp_chr3_0G15780
- V3.Lp_chr4_0G17426
- V3.Lp_chr5_0G11698

Solute transport > porins > outer membrane porin (OEP23) (1):
V3.Lp_chr4_0G28356

Solute transport > porins > outer membrane porin (OEP24) (1):
V3.Lp_chr4_0G516

Solute transport > porins > outer membrane porin (OEP37) (2):
- V3.Lp_chr5_0G6366
- V3.Lp_chr6_0G11628

Solute transport > porins > outer membrane porin (OEP40) (3):
V3.Lp_chr5_0G10644, V3.Lp_chr5_0G10658, V3.Lp_chr7_0.1G3696

Identifier: 24.4
Parent bin: Solute transport
Child terms with annotated genes: Solute transport > porins > voltage-gated anion channel (VDAC) (4); Solute transport > porins > outer membrane porin (OEP23) (1); Solute transport > porins > outer membrane porin (OEP24) (1); Solute transport > porins > outer membrane porin (OEP37) (2); Solute transport > porins > outer membrane porin (OEP40) (3)
